A KEGG organism pathway
Organism: Cephus cinctus (wheat stem sawfly) (Eukaryotes > Animals > Insects > Hymenoptera)
Genes are placed on KEGG's reference pathway by orthology. The organism may not use every step.

## Genes
* Ubi-p63E (107272609): polyubiquitin-C [K08770]
* 107264415: LOW QUALITY PROTEIN: polyubiquitin [K08770]
* RpL40 (107270746): ubiquitin [K02927]
* 107270747: ubiquitin [K02927]
* RpS27A (107265796): ubiquitin-40S ribosomal protein S27a [K02977]
* Uba1 (107269574): ubiquitin-like modifier-activating enzyme 1 [K03178; EC 6.2.1.45]
* Aos1 (107274718): SUMO-activating enzyme subunit 1 [K10684; EC 6.2.1.45]
* Uba2 (107264154): SUMO-activating enzyme subunit 2 isoform X1 [K10685; EC 6.2.1.45]
* Uba3 (107265036): NEDD8-activating enzyme E1 catalytic subunit [K10686; EC 6.2.1.64]
* Ubc6 (107265222): ubiquitin-conjugating enzyme E2-17 kDa isoform X1 [K10573; EC 2.3.2.23]
* vih (107270740): ubiquitin-conjugating enzyme E2 C [K06688; EC 2.3.2.23]
* eff (107265317): ubiquitin-conjugating enzyme E2-17 kDa [K06689; EC 2.3.2.23]
* Ubc2 (107272114): ubiquitin-conjugating enzyme E2-24 kDa [K20217; EC 2.3.2.23]
* 107269074: NEDD8-conjugating enzyme UBE2F [K10687; EC 2.3.2.34]
* Ube2g1 (107269760): ubiquitin-conjugating enzyme E2 G1 isoform X1 [K10575; EC 2.3.2.23]
* Ubc7 (107271230): ubiquitin-conjugating enzyme E2 G2 isoform X1 [K04555; EC 2.3.2.23]
* UbcE2H (107274731): ubiquitin-conjugating enzyme E2 H isoform X2 [K10576; EC 2.3.2.23]
* lwr (107272608): SUMO-conjugating enzyme UBC9-B [K10577]
* 107273029: ubiquitin-conjugating enzyme E2 J1 [K10578; EC 2.3.2.23]
* 107263707: ubiquitin-conjugating enzyme E2 J2 [K04554; EC 2.3.2.23]
* Ubc4 (107269217): ubiquitin-conjugating enzyme E2-22 kDa isoform X1 [K04649; EC 2.3.2.23]
* Ubc10 (107273788): ubiquitin-conjugating enzyme E2 L3 [K04552; EC 2.3.2.23]
* UbcE2M (107263462): NEDD8-conjugating enzyme Ubc12 [K10579; EC 2.3.2.34]
* 107271765: ubiquitin-conjugating enzyme E2 N [K10580; EC 2.3.2.23]
* 107269027: (E3-independent) E2 ubiquitin-conjugating enzyme UBE2O [K10581; EC 2.3.2.24]
* 107273915: ubiquitin-conjugating enzyme E2 Q2 isoform X1 [K10582; EC 2.3.2.23]
* 107270133: ubiquitin-conjugating enzyme E2Q-like protein 1 isoform X1 [K10582; EC 2.3.2.23]
* 107263224: ubiquitin-conjugating enzyme E2 R2 [K02207; EC 2.3.2.23]
* 107263495: ubiquitin-conjugating enzyme E2 S [K10583; EC 2.3.2.23]
* 107267079: ubiquitin-conjugating enzyme E2 W [K10688; EC 2.3.2.23, 2.3.2.25]
* Bruce (107269039): baculoviral IAP repeat-containing protein 6 isoform X1 [K10586; EC 2.3.2.23]
* Ube3a (107272679): ubiquitin-protein ligase E3A [K10587; EC 2.3.2.26]
* 107269991: ubiquitin-protein ligase E3B isoform X1 [K10588; EC 2.3.2.26]
* 107269382: ubiquitin-protein ligase E3C [K10589; EC 2.3.2.26]
* Smurf (107273975): E3 ubiquitin-protein ligase SMURF2 isoform X1 [K04678; EC 2.3.2.26]
* Su(dx) (107271908): E3 ubiquitin-protein ligase Su(dx) [K05633; EC 2.3.2.26]
* ctrip (107274091): E3 ubiquitin-protein ligase TRIP12 isoform X1 [K10590; EC 2.3.2.26]
* Nedd4 (107271785): E3 ubiquitin-protein ligase Nedd-4 isoform X1 [K10591; EC 2.3.2.26]
* HUWE1 (107269575): E3 ubiquitin-protein ligase HUWE1 isoform X1 [K10592; EC 2.3.2.26]
* hyd (107264168): E3 ubiquitin-protein ligase UBR5 isoform X8 [K10593; EC 2.3.2.26]
* HERC2 (107273337): E3 ubiquitin-protein ligase HERC2 isoform X1 [K10595; EC 2.3.2.26]
* Herc4 (107264518): probable E3 ubiquitin-protein ligase HERC4 isoform X1 [K10615; EC 2.3.2.26]
* Ube4A (107270292): ubiquitin conjugation factor E4 A [K10596; EC 2.3.2.27]
* Ube4B (107273292): ubiquitin conjugation factor E4 B [K10597; EC 2.3.2.27]
* STUB1 (107273327): E3 ubiquitin-protein ligase CHIP [K09561; EC 2.3.2.27]
* 107272105: peptidyl-prolyl cis-trans isomerase-like 2 [K10598; EC 5.2.1.8]
* Prp19 (107269570): pre-mRNA-processing factor 19 [K10599; EC 2.3.2.27]
* 107263117: RING finger protein 37 [K10600; EC 2.3.2.27]
* Cbl (107269789): E3 ubiquitin-protein ligase CBL-B isoform X1 [K04707; EC 2.3.2.27]
* park (107266818): E3 ubiquitin-protein ligase parkin [K04556; EC 2.3.2.31]
* 107267722: E3 ubiquitin-protein ligase SIAH1B [K04506; EC 2.3.2.27]
* 107269939: E3 ubiquitin-protein ligase SIAH1 [K04506; EC 2.3.2.27]
* Traf6 (107268152): TNF receptor-associated factor 6 [K03175; EC 2.3.2.27]
* 107270404: E3 ubiquitin-protein ligase COP1 isoform X1 [K10143; EC 2.3.2.27]
* Rchy1 (107265855): RING finger and CHY zinc finger domain-containing protein 1 [K10144; EC 2.3.2.27]
* Diap2 (107269892): baculoviral IAP repeat-containing protein 7-A [K16060]
* 107269893: death-associated inhibitor of apoptosis 1 isoform X1 [K16061]
* 107269894: baculoviral IAP repeat-containing protein 2 isoform X1 [K16061]
* Su(var)2-10 (107266990): E3 SUMO-protein ligase PIAS2 isoform X1 [K04706; EC 2.3.2.-]
* sip3 (107265778): E3 ubiquitin-protein ligase synoviolin isoform X2 [K10601; EC 2.3.2.27]
* 107267127: breast cancer type 1 susceptibility protein homolog isoform X1 [K10605; EC 2.3.2.27]
* Fancl (107264720): E3 ubiquitin-protein ligase FANCL [K10606; EC 2.3.2.27]
* 107273260: uncharacterized protein LOC107273260 [K10608; EC 2.3.2.27]
* Roc1a (107266769): RING-box protein 1A [K03868; EC 2.3.2.32]
* Cul1 (107270491): cullin-1 isoform X1 [K03347]
* SkpA (107272618): S-phase kinase-associated protein 1 isoform X1 [K03094]
* slmb (107267545): beta-TrCP isoform X1 [K03362]
* Skp2 (107271652): S-phase kinase-associated protein 2 isoform X1 [K03875]
* ago (107267965): F-box/WD repeat-containing protein 7 [K10260]
* Cul2 (107271294): cullin-2 [K03870]
* EloC (107270755): elongin-C isoform X1 [K03872]
* EloB (107265224): elongin-B [K03873]
* 107265249: von Hippel-Lindau tumor suppressor homolog [K03871]
* Cul3 (107266152): cullin-3 isoform X3 [K03869]
* Keap1 (107270741): kelch-like ECH-associated protein 1 isoform X2 [K10456]
* RhoBTB (107263125): rho-related BTB domain-containing protein 1 isoform X1 [K07868]
* Cul4 (107264062): cullin-4A isoform X1 [K10609]
* pic (107265756): DNA damage-binding protein 1 [K10610]
* abo (107273217): DET1 homolog isoform X1 [K10571]
* Roc2 (107263963): RING-box protein 2 isoform X1 [K10611]
* Cul5 (107269577): cullin-5 isoform X1 [K10612]
* morula (107264948): anaphase-promoting complex subunit 2 [K03349]
* fzy (107269917): cell division cycle protein 20 homolog isoform X1 [K03363]
* fzr (107271241): fizzy-related protein homolog [K03364]
* shtd (107265932): anaphase-promoting complex subunit 1 isoform X1 [K03348]
* Cdc27 (107264222): cell division cycle protein 27 homolog isoform X1 [K03350]
* APC4 (107273711): anaphase-promoting complex subunit 4 [K03351]
* ida (107263468): anaphase-promoting complex subunit 5 [K03352]
* Cdc16 (107273761): cell division cycle protein 16 homolog [K03353]
* Cdc16 (107269051): cell division cycle protein 16 homolog isoform X1 [K03353]
* APC7 (107266670): anaphase-promoting complex subunit 7 [K03354]
* Cdc23 (107274909): cell division cycle protein 23 homolog [K03355]
* APC10 (107268084): anaphase-promoting complex subunit 10 [K03357]
* 107272804: anaphase-promoting complex subunit 15 isoform X1 [K25228]

This pathway is Ubiquitin mediated proteolysis - Cephus cinctus (wheat stem sawfly).
KEGG pathway ccin04120
Class: Genetic Information Processing > Folding, sorting and degradation
